# RNA processing > organelle machinery > RNA modification > C-to-U RNA editing > PPR-type RNA editing factor activities > RNA editing factor (MEF14)

Organism: Manihot esculenta
Source: MapMan bin assignment (MapMan store resource 540)

Genes assigned to this bin (2):
- LOC110612979 (uncharacterized LOC110612979)
- LOC110626639 (uncharacterized LOC110626639)

Identifier: 16.6.2.2.4.12
Parent bin: RNA processing > organelle machinery > RNA modification > C-to-U RNA editing > PPR-type RNA editing factor activities
